Organism: Aspergillus sclerotioniger CBS 115572. Proteins placed by automatic annotation (unreviewed entries).

Sub-pathway: acetoacetyl-CoA from succinyl-CoA
Step 1 of 1: 3-oxoacid CoA-transferase (EC 2.8.3.5). Genes: BO94DRAFT_540677 (A0A317V0S9), BO94DRAFT_530263 (A0A317XD64), BO94DRAFT_19918 (A0A317XEX0)
  a 3-oxo acid + succinyl-CoA = a 3-oxoacyl-CoA + succinate [RHEA:24564]

Pathway: succinyl-CoA degradation (ketone metabolism) in Aspergillus sclerotioniger CBS 115572.
